# ADRA2A
Organism: Equus caballus

Ligands in cell-cell communication lists:
APP: listed by ConnectomeDB2025; inferred from the human pair; PMID 28646018